Organism: Candidatus Phytoplasma australiense, genome GCA_000069925.1 (Mycoplasmota); 1 of 15 orthologous groups of one pathway present.

- AcpP, Acyl carrier protein (COG0236): PA0099 (CAM11434.1, 76 aa)
Not found in this genome: AccA (COG0825), AccB (COG0511), AccC (COG0439), AccD (COG0777), FabD (COG0331), FabH (COG0332), FabG (COG1028), FabA (COG0764), FabI (COG0623), FabB (COG0304), PaaJ (COG0183), FadB (COG1250), CaiD (COG1024), CaiA (COG1960)

Pathway or system: Fatty acids biosynthesis.
